# NFKB1, RELA, Ub Complex with phosphate

Organism: Rattus norvegicus
Cofactors: Phosphate 

## Subunits
Nuclear factor NF-kappa-B p105 subunit (Nfkb1, UniProt Q63369). NF-kappa-B is a pleiotropic transcription factor present in almost all cell types and is the endpoint of a series of signal transduction events that are initiated by a vast array of stimuli related to many biological processes such as inflammation, immunity, differentiation, cell growth, tumorigenesis and apoptosis. NF-kappa-B is a homo- or heterodimeric complex formed by the Rel-like domain-containing proteins RELA/p65, RELB, NFKB1/p105, NFKB1/p50, REL and NFKB2/p52 and the heterodimeric p65-p50 complex appears to be most abundant one. The dimers bind at kappa-B sites in the DNA of their target genes and the individual dimers have distinct preferences for different kappa-B sites that they can bind with distinguishable affinity and specificity. Different dimer combinations act as transcriptional activators or repressors, respectively. NF-kappa-B is controlled by various mechanisms of post-translational modification and subcellular compartmentalization as well as by interactions with other cofactors or corepressors. NF-kappa-B complexes are held in the cytoplasm in an inactive state complexed with members of the NF-kappa-B inhibitor (I-kappa-B) family. In a conventional activation pathway, I-kappa-B is phosphorylated by I-kappa-B kinases (IKKs) in response to different activators, subsequently degraded thus liberating the active NF-kappa-B complex which translocates to the nucleus. NF-kappa-B heterodimeric p65-p50 and RelB-p50 complexes are transcriptional activators. The NF-kappa-B p50-p50 homodimer is a transcriptional repressor, but can act as a transcriptional activator when associated with BCL3. NFKB1 appears to have dual functions such as cytoplasmic retention of attached NF-kappa-B proteins by p105 and generation of p50 by a cotranslational processing. The proteasome-mediated process ensures the production of both p50 and p105 and preserves their independent function, although processing of NFKB1/p105 also appears to occur post-translationally. p50 binds to the kappa-B consensus sequence 5'-GGRNNYYCC-3', located in the enhancer region of genes involved in immune response and acute phase reactions. Plays a role in the regulation of apoptosis. Isoform 5, isoform 6 and isoform 7 act as inhibitors of transactivation of p50 NF-kappa-B subunit, probably by sequestering it in the cytoplasm. Isoform 3 (p98) (but not p84 or p105) acts as a transactivator of NF-kappa-B-regulated gene expression. In a complex with MAP3K8, NFKB1/p105 represses MAP3K8-induced MAPK signaling; active MAP3K8 is released by proteasome-dependent degradation of NFKB1/p105 (By similarity).
RELA (Rela, UniProt Q7TQN4)
Polyubiquitin-C (Ubc, UniProt Q3ZBA1). Ubiquitin: Exists either covalently attached to another protein, or free (unanchored). When covalently bound, it is conjugated to target proteins via an isopeptide bond either as a monomer (monoubiquitin), a polymer linked via different Lys residues of the ubiquitin (polyubiquitin chains) or a linear polymer linked via the initiator Met of the ubiquitin (linear polyubiquitin chains). Polyubiquitin chains, when attached to a target protein, have different functions depending on the Lys residue of the ubiquitin that is linked: Lys-6-linked may be involved in DNA repair; Lys-11-linked is involved in ERAD (endoplasmic reticulum-associated degradation) and in cell-cycle regulation; Lys-29-linked is involved in lysosomal degradation; Lys-33-linked is involved in kinase modification; Lys-48-linked is involved in protein degradation via the proteasome; Lys-63-linked is involved in endocytosis, DNA-damage responses as well as in signaling processes leading to activation of the transcription factor NF-kappa-B. Linear polymer chains formed via attachment by the initiator Met lead to cell signaling. Ubiquitin is usually conjugated to Lys residues of target proteins, however, in rare cases, conjugation to Cys or Ser residues has been observed. When polyubiquitin is free (unanchored-polyubiquitin), it also has distinct roles, such as in activation of protein kinases, and in signaling (By similarity).

## Regulation
NFKB1, RELA Complex with phosphate activates (+) NFKB1, RELA, Ub Complex with phosphate
NFKB1, RELA, Ub Complex with phosphate activates (+) NFKB1,NFKBIA,RELA Complex with Phosphate